MapMan bin: Chromatin organisation > DNA methylation > RNA-directed DNA methylation (RdDM) pathway > de novo DNA methylase (DRM)
Species: Lotus japonicus
Database: MapMan bin assignment (MapMan store resource 543)
Identifier: 12.5.1.10
Parent bin: Chromatin organisation > DNA methylation > RNA-directed DNA methylation (RdDM) pathway

Genes assigned to this bin (2):
- lotjagi3g1v0172800
- lotjagi2g1v0244100
